A KEGG organism pathway
Organism: Methylacidiphilum infernorum (Prokaryotes > Bacteria > Verrucomicrobiota > Methylacidiphilum)
Derived from the reference map by orthology, which does not show that the pathway is active here.

Genes
- Minf_0714: 5-formyltetrahydrofolate cyclo-ligase [K01934; EC 6.3.3.2]
- glyA (Minf_1669): Protein-tyrosine-phosphatase, ribose 5-phosphate isomerase and Glycine/serine hydroxymethyltransferase [K00600; EC 2.1.2.1]
- thyA (Minf_0110): Thymidylate synthase [K00560; EC 2.1.1.45]

Name of this pathway: Folate transport and metabolism - Methylacidiphilum infernorum
KEGG pathway min04981
Class: Organismal Systems > Digestive system
